Organism: Solanum tuberosum
Source: MapMan bin assignment (PLAZA 5.0)

Genes assigned to this bin (10):
- LOC102599348 (protein phosphatase 2C 37-like)
- LOC102589294 (probable protein phosphatase 2C 75)
- LOC102593313 (probable protein phosphatase 2C 53)
- LOC102601835 (probable protein phosphatase 2C 24)
- LOC102582408 (probable protein phosphatase 2C 51)
- PGSC0003DMG400044105
- LOC102591856 (probable protein phosphatase 2C 50)
- PGSC0003DMG400039720
- LOC102596252 (protein phosphatase 2C 37-like)
- LOC102579707 (protein phosphatase 2C 16-like)

MapMan bin: Protein modification > phosphorylation > protein serine/threonine phosphatase superfamily > PPM/PP2C Mn/Mg-dependent phosphatase families > clade A phosphatase
Identifier: 18.4.25.2.1
Parent bin: Protein modification > phosphorylation > protein serine/threonine phosphatase superfamily > PPM/PP2C Mn/Mg-dependent phosphatase families
